A0A8I6GGN6
Organism: Rattus norvegicus (translated from human by orthology)
Evidence: text mining, prediction, high-throughput screens or automatic expansion of pathway diagrams; not curated as such by hand
Identifier: A0A8I6GGN6

Text-mined or predicted regulation:
1. Transcription factors without a cited paper, each regulates transcription of A0A8I6GGN6: A0A8I5ZMQ8, A6KC47, E2f4, Fos, Hnf4a, Mitf, Spi1, Tfap2c [PAZAR, DoRothEA confidence D]; E2f6 [ENCODE-proximal]; Ets1 [JASPAR, PAZAR, DoRothEA confidence C]; Setdb1, Snapc4 [ReMap, DoRothEA confidence D]